A KEGG organism pathway
Organism: Streptococcus pneumoniae INV200 (serotype 14) (Prokaryotes > Bacteria > Bacilli > Streptococcus)
Projected from a reference pathway through KEGG orthologs, so not all of it need apply to this organism.

Reaction sequence 1:
1) D-Galactose <=> alpha-D-Galactose (R10619, EC 5.1.3.3). Catalysed by aldose 1-epimerase: SPNINV200_00640.
2) alpha-D-Galactose => alpha-D-Galactose 1-phosphate. ATP + alpha-D-Galactose <=> ADP + alpha-D-Galactose 1-phosphate (R01092, EC 2.7.1.6). Catalysed by galactokinase: galK (SPNINV200_16730).
3) alpha-D-Galactose 1-phosphate + UDP-glucose <=> UDP-alpha-D-galactose + D-Glucose 1-phosphate. UDP-glucose + alpha-D-Galactose 1-phosphate <=> D-Glucose 1-phosphate + UDP-alpha-D-galactose (R00955, EC 2.7.7.12). Catalysed by UDPglucose--hexose-1-phosphate uridylyltransferase: galT (SPNINV200_16720).
4) UDP-alpha-D-galactose <=> UDP-glucose. UDP-glucose <=> UDP-alpha-D-galactose (R00291, EC 5.1.3.2). Catalysed by UDP-glucose 4-epimerase: galE (SPNINV200_14390), SPNINV200_16870.

Further reactions:
  D-Tagatose 6-phosphate <=> D-Tagatose 1,6-bisphosphate. D-Tagatose 6-phosphate + ATP <=> D-Tagatose 1,6-bisphosphate + ADP (R03236, EC 2.7.1.11, 2.7.1.144). Catalysed by 6-phosphofructokinase 1: pfk (SPNINV200_08200); tagatose 6-phosphate kinase: lacC2 (SPNINV200_10390).
  D-Tagatose 1,6-bisphosphate <=> Glycerone phosphate + D-Glyceraldehyde 3-phosphate (R01069, EC 4.1.2.40). Catalysed by tagatose 1,6-diphosphate aldolase: lacD2 (SPNINV200_10400).
  D-Tagatose 6-phosphate <=> D-Tagatose 1,6-bisphosphate. CTP + D-Tagatose 6-phosphate <=> CDP + D-Tagatose 1,6-bisphosphate (R03237, EC 2.7.1.11). Catalysed by 6-phosphofructokinase 1: pfk.
  D-Tagatose 6-phosphate <=> D-Tagatose 1,6-bisphosphate. UTP + D-Tagatose 6-phosphate <=> UDP + D-Tagatose 1,6-bisphosphate (R03238, EC 2.7.1.11). Catalysed by 6-phosphofructokinase 1: pfk.
  D-Tagatose 6-phosphate <=> D-Tagatose 1,6-bisphosphate. ITP + D-Tagatose 6-phosphate <=> IDP + D-Tagatose 1,6-bisphosphate (R03239, EC 2.7.1.11). Catalysed by 6-phosphofructokinase 1: pfk.
  Lactose => alpha-D-Glucose + D-Galactose. Lactose + H2O <=> alpha-D-Glucose + D-Galactose (R01678, EC 3.2.1.23). Catalysed by beta-galactosidase: SPNINV200_05700.
  alpha-D-Glucose <=> alpha-D-Glucose 6-phosphate. ATP + alpha-D-Glucose <=> ADP + alpha-D-Glucose 6-phosphate (R01786, EC 2.7.1.2). Catalysed by glucokinase: glkA (SPNINV200_05900).
  Lactose => Lactose 6'-phosphate. Protein N(pi)-phospho-L-histidine + Lactose <=> Protein histidine + Lactose 6'-phosphate (R04393, EC 2.7.1.207). Catalysed by lactose PTS system EIIA component: lacF (SPNINV200_10420); lactose PTS system EIICB component: SPNINV200_04240, lacE2 (SPNINV200_10430).
  Lactose 6'-phosphate => D-Galactose 6-phosphate. Lactose 6'-phosphate + H2O <=> beta-D-Glucose + D-Galactose 6-phosphate (R03256, EC 3.2.1.85). Catalysed by 6-phospho-beta-galactosidase: lacG2 (SPNINV200_10440).
  D-Galactose 6-phosphate <=> D-Tagatose 6-phosphate (R03240, EC 5.3.1.26). Catalysed by galactose-6-phosphate isomerase: lacA (SPNINV200_10370), lacB1 (SPNINV200_10380).
  Galactan => D-Galactose. Galactan + H2O <=> D-Galactose + Galactan (R01105, EC 3.2.1.23). Catalysed by beta-galactosidase: SPNINV200_05700; beta-galactosidase: SPNINV200_00580.
  alpha-D-Galactosyl-(1->3)-1D-myo-inositol <=> D-Galactose + myo-Inositol. alpha-D-Galactosyl-(1->3)-1D-myo-inositol + H2O <=> myo-Inositol + D-Galactose (R01194, EC 3.2.1.22). Catalysed by alpha-galactosidase: aga (SPNINV200_17190).
  Raffinose => Sucrose. Raffinose + H2O <=> D-Galactose + Sucrose (R01103, EC 3.2.1.22). Catalysed by alpha-galactosidase: aga.
  Sucrose => D-Glucose + D-Fructose. Sucrose + H2O <=> D-Fructose + D-Glucose (R00801, EC 3.2.1.26). Catalysed by beta-fructofuranosidase: scrB (SPNINV200_15460), SPNINV200_16130.
  Raffinose => Melibiose. Raffinose + H2O <=> Melibiose + D-Fructose (R02410, EC 3.2.1.26). Catalysed by beta-fructofuranosidase: scrB, SPNINV200_16130.
  Melibiose => D-Galactose + D-Glucose. Melibiose + H2O <=> D-Galactose + D-Glucose (R01101, EC 3.2.1.22). Catalysed by alpha-galactosidase: aga.
  Stachyose => D-Galactose + Raffinose. Stachyose + H2O <=> Raffinose + D-Galactose (R03634, EC 3.2.1.22). Catalysed by alpha-galactosidase: aga.
  Stachyose => D-Gal alpha 1->6D-Gal alpha 1->6D-Glucose. Stachyose + H2O <=> D-Gal alpha 1->6D-Gal alpha 1->6D-Glucose + D-Fructose (R03635, EC 3.2.1.26). Catalysed by beta-fructofuranosidase: scrB, SPNINV200_16130.
  D-Gal alpha 1->6D-Gal alpha 1->6D-Glucose => Melibiose + D-Galactose. D-Gal alpha 1->6D-Gal alpha 1->6D-Glucose + H2O <=> D-Galactose + Melibiose (R05549, EC 3.2.1.22). Catalysed by alpha-galactosidase: aga.
  D-Glucose 1-phosphate <=> UDP-glucose. UTP + D-Glucose 1-phosphate <=> Diphosphate + UDP-glucose (R00289, EC 2.7.7.9). Catalysed by UTP--glucose-1-phosphate uridylyltransferase: hasC (SPNINV200_19040).
  D-Glucose 1-phosphate <=> alpha-D-Glucose 6-phosphate (R00959, EC 5.4.2.2). Catalysed by phosphoglucomutase: pgmA (SPNINV200_13340).
  3-beta-D-Galactosyl-sn-glycerol <=> Glycerol + D-Galactose. 3-beta-D-Galactosyl-sn-glycerol + H2O <=> D-Galactose + Glycerol (R01104, EC 3.2.1.22). Catalysed by alpha-galactosidase: aga.
  Epimelibiose <=> D-Mannose + D-Galactose. Epimelibiose + H2O <=> D-Mannose + D-Galactose (R01329, EC 3.2.1.22). Catalysed by alpha-galactosidase: aga.
  Melibiitol <=> D-Sorbitol + D-Galactose. Melibiitol + H2O <=> D-Sorbitol + D-Galactose (R02926, EC 3.2.1.22). Catalysed by alpha-galactosidase: aga.
  N-Acetyl-D-galactosamine => N-Acetyl-D-galactosamine 6-phosphate. N-Acetyl-D-galactosamine + Protein N(pi)-phospho-L-histidine <=> N-Acetyl-D-galactosamine 6-phosphate + Protein histidine (R08366, EC 2.7.1.-). Catalysed by N-acetylgalactosamine PTS system EIIA component: SPNINV200_02880; N-acetylgalactosamine PTS system EIIB component: agaV (SPNINV200_02900); N-acetylgalactosamine PTS system EIIC component: agaW (SPNINV200_02910); N-acetylgalactosamine PTS system EIID component: agaD (SPNINV200_02920).
  D-Galactosamine 6-phosphate => D-Tagatose 6-phosphate. D-Galactosamine 6-phosphate + H2O <=> D-Tagatose 6-phosphate + Ammonia (R08365, EC 3.5.99.-). Catalysed by D-galactosamine 6-phosphate deaminase/isomerase: agaS (SPNINV200_00630).
  D-Galactosamine => D-Galactosamine 6-phosphate. D-Galactosamine + Protein N(pi)-phospho-L-histidine <=> D-Galactosamine 6-phosphate + Protein histidine (R08367, EC 2.7.1.-). Catalysed by N-acetylgalactosamine PTS system EIIA component: SPNINV200_02880.

Compounds on the reference map, across all species:
UDP-glucose; D-Glucose; UDP-alpha-D-galactose; D-Fructose 6-phosphate; Sucrose; D-Fructose; D-Glucose 1-phosphate; Glycerone phosphate; Glycerol; D-Glyceraldehyde 3-phosphate; D-Galactose; myo-Inositol; D-Mannose; Lactose; alpha-D-Glucose; alpha-D-Galactose 1-phosphate; Raffinose; D-Glyceraldehyde; alpha-D-Glucose 6-phosphate; D-Sorbitol; D-Tagatose; D-Galactonate; alpha-D-Galactose; D-Tagatose 6-phosphate; D-Galactose 6-phosphate; N-Acetyl-D-galactosamine; 2-Dehydro-3-deoxy-D-galactonate; alpha-D-Galactosyl-(1->3)-1D-myo-inositol; 2-Dehydro-3-deoxy-6-phospho-D-galactonate; Stachyose; Galactitol; D-Galactosamine; D-Galactono-1,5-lactone; D-Galactono-1,4-lactone; UDP-alpha-D-galactofuranose; D-Tagatose 1,6-bisphosphate; Lactose 6'-phosphate; Melibiitol; Epimelibiose; 3-beta-D-Galactosyl-sn-glycerol; Melibiose; D-Gal alpha 1->6D-Gal alpha 1->6D-Glucose; Galactan; Galactitol 1-phosphate; N-Acetyl-D-galactosamine 6-phosphate; D-Galactosamine 6-phosphate

Name of this pathway: Galactose metabolism - Streptococcus pneumoniae INV200 (serotype 14)
KEGG pathway snv00052
Class: Metabolism > Carbohydrate metabolism

Modules complete in this genome:
  Galactose degradation, Leloir pathway, galactose => alpha-D-glucose-1P (M00632)
  UDP-Gal biosynthesis, Gal => UDP-Gal (M00554)

Related pathways:
  Glycolysis / Gluconeogenesis; Pentose phosphate pathway; Pentose and glucuronate interconversions; Fructose and mannose metabolism; Amino sugar and nucleotide sugar metabolism
